2683196.3 (emmamglass/ProbioticsAndWomensHealth): Cyanoamino acid metabolism
Organism: Pigmentibacter ruber
3 reactions and 2 genes.
The model file names no subsystems; reactions are grouped by the subsystem or pathway that their identifiers have in BiGG, VMH, KEGG or MetaCyc, so a group may be only a fragment of its pathway.
Identifiers like sbf:JCM31447_21110 are KEGG genes, often of other species, which seem to stand in for this genome's matching genes.

1. (5-Glutamyl)-peptide:amino-acid 5-glutamyltransferase (rxn02791_c), EC 2.3.2.2
   L-3-Cyanoalanine + L-Glutamate <-> gamma-Glutamyl-beta-cyanoalanine + H2O  (cytosol)
   Genes: sbf:JCM31447_21110

2. alpha-Aminopropiononitrile aminohydrolase (rxn15410_c), EC 3.5.5.1
   alpha-Aminopropiononitrile + 2 H2O + H+ <-> NH3 + D-Alanine  (cytosol)
   Genes: swi:Swit_2469

3. gamma-Amino-gamma-cyanobutanoate aminohydrolase (rxn15274_c), EC 3.5.5.1
   4-Amino-4-cyanobutanoic acid + 2 H2O <-> NH3 + D-Glutamate  (cytosol)
   Genes: swi:Swit_2469